One subsystem of EMBL GEMs Hymenobacter daecheongensis DSM 21074, a genome-scale metabolic model of Hymenobacter daecheongensis DSM 21074: 6 reactions and 4 genes.
The model file names no subsystems; reactions are grouped by the subsystem or pathway that their identifiers have in BiGG, VMH, KEGG or MetaCyc, so a group may be only a fragment of its pathway.

1. 4 Hydroxyphenylpyruvateoxygen oxidoreductase, EC 1.13.11.27
   3-(4-Hydroxyphenyl)pyruvate + O2 → CO2 + Homogentisate  (cytosol)
   Genes: WP_084538907.1

2. Homogentisateoxygen 1 2 oxidoreductase  decyclizing, EC 1.13.11.5
   O2 + Homogentisate → H+ + 4 Maleylacetoacetate  (cytosol)
   Genes: WP_073105272.1

3. Maleylacetoacetate isomerase, EC 5.2.1.2
   4 Maleylacetoacetate → 4 Fumarylacetoacetate  (cytosol)

4. Fumarylacetoacetase, EC 3.7.1.2
   H2O + 4 Fumarylacetoacetate → Acetoacetate + Fumarate + H+  (cytosol)
   Genes: WP_073111060.1

5. 5 carboxymethyl 2 hydroxymuconate delta isomerase, EC 5.3.3.10
   5-Carboxymethyl-2-hydroxymuconate → 5-Carboxy-2-oxohept-3-enedioate  (cytosol)

6. 2-hydroxyhepta-2,4-diene-1,7-dioate isomerase
   2-Hydroxyhepta-2-4-dienedioate ⇌ 2-Oxohept-3-ene-1,7-dioate  (cytosol)
   Genes: WP_073110317.1

Genes: WP_084538907.1, WP_073111060.1, WP_073105272.1, WP_073110317.1

Subsystem: Tyrosine metabolism